EMBL GEMs Streptomyces albus subsp albus NRRL B 1811: 4 hydroxyphenylacetate catabolism
Organism: Streptomyces albus subsp albus NRRL B 1811
6 reactions and 9 genes.
The model file names no subsystems; reactions are grouped by the subsystem or pathway that their identifiers have in BiGG, VMH, KEGG or MetaCyc, so a group may be only a fragment of its pathway.

1. 4 hydroxyphenylacetate 3 monooxygenase nadh (HPA3MO), EC 1.14.14.9
   H+ + NADH + O2 + 4-Hydroxyphenylacetate → H2O + NAD+ + 3-4-Dihydroxyphenylacetate  (cytosol)
   Genes: WP_041968905.1

2. 3 4 dihydroxyphenylacetate 2 3 dioxygenase (DHPDO), EC 1.13.11.15
   O2 + 3-4-Dihydroxyphenylacetate → H+ + 2-Hydroxy-5-carboxymethylmuconate-Semialdehyde  (cytosol)

3. 4 carboxy 2 hydroxymuconate 6 semialdehyde dehydrogenase (CMCMSAD), EC 1.2.1.60
   H2O + NAD+ + 2-Hydroxy-5-carboxymethylmuconate-Semialdehyde → 2 H+ + NADH + 5-Carboxymethyl-2-hydroxymuconate  (cytosol)
   Genes: NR995_RS04750 or NR995_RS02760 or WP_031175604.1

4. 5 carboxy 2 oxohept 3 enedioate decarboxylation (OPTCCL)
   H+ + 5-Carboxy-2-oxohept-3-enedioate → CO2 + 2-Hydroxyhepta-2-4-dienedioate  (cytosol)
   Genes: NR995_RS20590 or NR995_RS08785

5. 2hh24dd hydratase (2HH24DDH)
   H2O + 2-Hydroxyhepta-2-4-dienedioate → 4-Hydroxy-2-ketopimelate  (cytosol)
   Genes: WP_016469699.1 or WP_031176426.1

6. 4h2kpi Lyase (4H2KPILY), EC 4.1.2.52
   4-Hydroxy-2-ketopimelate → Pyruvate + Succinic semialdehyde  (cytosol)
   Genes: WP_031176425.1